A KEGG organism pathway
Organism: Pectobacterium aroidearum (Prokaryotes > Bacteria > Enterobacteria > Pectobacterium)
Projected from a reference pathway through KEGG orthologs, so not all of it need apply to this organism.

[Reaction sequence 1]
(1) (S)-1-Pyrroline-5-carboxylate + Malonyl-CoA => (2S,5S)-trans-Carboxymethylproline. Malonyl-CoA + (S)-1-Pyrroline-5-carboxylate + H2O <=> CoA + (2S,5S)-trans-Carboxymethylproline + CO2 (R10485, EC 2.3.1.226). Catalysed by carboxymethylproline synthase: I2D83_01755.
(2) (2S,5S)-trans-Carboxymethylproline => (3S,5S)-Carbapenam-3-carboxylic acid. ATP + (2S,5S)-trans-Carboxymethylproline <=> AMP + Diphosphate + (3S,5S)-Carbapenam-3-carboxylic acid (R10556, EC 6.3.3.6). Catalysed by carbapenam-3-carboxylate synthase: I2D83_01750.
(3) (3S,5S)-Carbapenam-3-carboxylic acid => (5R)-Carbapen-2-em-3-carboxylate. (3S,5S)-Carbapenam-3-carboxylic acid + 2-Oxoglutarate + Oxygen <=> (5R)-Carbapen-2-em-3-carboxylate + Succinate + CO2 + H2O (R10415, EC 1.14.20.3). Catalysed by (5R)-carbapenem-3-carboxylate synthase: I2D83_01760.

[Further reactions]
- L-Glutamate => L-Glutamyl 5-phosphate. ATP + L-Glutamate <=> ADP + L-Glutamyl 5-phosphate (R00239, EC 2.7.2.11). Catalysed by glutamate 5-kinase: proB (I2D83_05440).
- L-Glutamyl 5-phosphate => L-Glutamate 5-semialdehyde. L-Glutamate 5-semialdehyde + Orthophosphate + NADP+ <=> L-Glutamyl 5-phosphate + NADPH + H+ (R03313, EC 1.2.1.41). Catalysed by glutamate-5-semialdehyde dehydrogenase: proA (I2D83_05445).
- L-Proline => (S)-1-Pyrroline-5-carboxylate. L-Proline + FAD <=> (S)-1-Pyrroline-5-carboxylate + FADH2 (R10507, EC 1.5.-.-). Catalysed by carbapenem biosynthesis protein, putative proline dehydrogenase: I2D83_01765; carbapenem biosynthesis protein CpmE: I2D83_01770.

The pathway described above: Carbapenem biosynthesis - Pectobacterium aroidearum
KEGG pathway pari00332
Class: Metabolism > Biosynthesis of other secondary metabolites

[Modules complete in this genome]
- Carbapenem-3-carboxylate biosynthesis, pyrroline-5-carboxylate + malonyl-CoA => carbapenem-3-carboxylate (M00675)
